# Cell wall organisation > cutin and suberin > cuticular lipid formation > very-long-chain fatty acyl omega-hydroxylase (CYP86B)

Organism: Lupinus albus
Source: MapMan bin assignment (PLAZA 5.0)

Genes assigned to this bin (2):
- Lalb_Chr19g0139421
- Lalb_Chr03g0024741

Identifier: 21.9.1.3
Parent bin: Cell wall organisation > cutin and suberin > cuticular lipid formation
